Cell division > DNA replication > maturation > ribonuclease H2 complex > subunit C
Manihot esculenta, MapMan bin assignment (MapMan store resource 540)

Identifier: 13.1.4.1.3
Parent bin: Cell division > DNA replication > maturation > ribonuclease H2 complex

Genes assigned to this bin (1):
- manes.06g030400
